L-arabinose degradation via L-ribulose in Kluyvera georgiana ATCC 51603

Class: Carbohydrate degradation. Proteins placed by automatic annotation (unreviewed entries).

Sub-pathway: D-xylulose 5-phosphate from L-arabinose (bacterial route)
Step 1 of 3: L-arabinose isomerase (EC 5.3.1.4). Genes: araA (M989_03484, A0A1B7JMU1)
  beta-L-arabinopyranose = L-ribulose [RHEA:14821]
Step 2 of 3: ribulokinase (EC 2.7.1.16). Genes: araB (M989_03485, A0A1B7JMZ8)
  L-ribulose + ATP = L-ribulose 5-phosphate + ADP + H(+) [RHEA:22072]
  D-ribulose + ATP = D-ribulose 5-phosphate + ADP + H(+) [RHEA:17601]
Step 3 of 3: L-ribulose-5-phosphate 4-epimerase (EC 5.1.3.4). Genes: araD (M989_03483, A0A1B7JMX7)
  L-ribulose 5-phosphate = D-xylulose 5-phosphate [RHEA:22368]
